D-glucarate degradation in Paenibacillus piri

Class: Carbohydrate acid metabolism. Proteins placed by automatic annotation (unreviewed entries).

Sub-pathway: 2,5-dioxopentanoate from D-glucarate
Step 1 of 2: glucarate dehydratase (EC 4.2.1.40). Genes: gudD (E1757_19820, A0A4R5KM13)
  D-glucarate = 5-dehydro-4-deoxy-D-glucarate + H2O [RHEA:14573]
Step 2 of 2: 5-dehydro-4-deoxyglucarate dehydratase (EC 4.2.1.41). Genes: kdgD (E1757_19815, A0A4V2ZT79)
  5-dehydro-4-deoxy-D-glucarate + H(+) = 2,5-dioxopentanoate + CO2 + H2O [RHEA:24608]
